Cysteine and methionine metabolism - Leucobacter coleopterorum
KEGG pathway leb00270
Organism: Leucobacter coleopterorum (Prokaryotes > Bacteria > Actinomycetota > Leucobacter)
Projected from a reference pathway through KEGG orthologs, so not all of it need apply to this organism.
Only part of this genome's gene assignments is listed here.
Class: Metabolism > Amino acid metabolism

Reactions
* S-Methyl-5-thio-D-ribose 1-phosphate <=> S-Methyl-5-thio-D-ribulose 1-phosphate (R04420, EC 5.3.1.23). Catalysed by methylthioribose-1-phosphate isomerase: mtnA (G7066_03575).
* L-Homocysteine => L-Methionine. 5-Methyltetrahydropteroyltri-L-glutamate + L-Homocysteine <=> Tetrahydropteroyltri-L-glutamate + L-Methionine (R04405, EC 2.1.1.14). Catalysed by 5-methyltetrahydropteroyltriglutamate--homocysteine methyltransferase: metE (G7066_09745).
* S-Adenosyl-L-methionine => S-Adenosyl-L-homocysteine. S-Adenosyl-L-methionine + DNA cytosine <=> S-Adenosyl-L-homocysteine + 5-Methylcytosine in DNA (R04858, EC 2.1.1.37). Catalysed by DNA (cytosine-5)-methyltransferase 1: G7066_11505.
* L-Homocysteine => L-Methionine. S-Methyl-L-methionine + L-Homocysteine <=> 2 L-Methionine (R11063, EC 2.1.1.10). Catalysed by homocysteine S-methyltransferase: mmuM (G7066_07480).
* 2-Oxobutanoate <=> (S)-2-Aminobutanoate. (S)-2-Aminobutanoate + 2-Oxoglutarate <=> 2-Oxobutanoate + L-Glutamate (R10991, EC 2.6.1.42). Catalysed by branched-chain amino acid aminotransferase: G7066_05830.
* 3-Sulfino-L-alanine => 3-Sulfinylpyruvate. 3-Sulfino-L-alanine + 2-Oxoglutarate <=> 3-Sulfinylpyruvate + L-Glutamate (R02619, EC 2.6.1.1). Catalysed by aspartate aminotransferase: G7066_13710.
* L-Cysteine <=> Mercaptopyruvate. L-Cysteine + 2-Oxoglutarate <=> Mercaptopyruvate + Glutamate (R00896, EC 2.6.1.1). Catalysed by aspartate aminotransferase: G7066_13710.
* L-Cysteate <=> 3-Sulfopyruvate. L-Cysteate + 2-Oxoglutarate <=> 3-Sulfopyruvate + L-Glutamate (R02433, EC 2.6.1.1). Catalysed by aspartate aminotransferase: G7066_13710.
